One subsystem of AGORA2 Ureibacillus thermosphaericus str Thermo BF, a genome-scale metabolic model of Ureibacillus thermosphaericus str Thermo BF, version 2.01: 24 reactions and 23 genes.

reaction | equation | compartment | EC | gene rule | PMID
aconitase (half-reaction A, Citrate hydro-lyase) | Citrate ⇌ cis-Aconitate + H2O | cytosol | 4.2.1.3 | g.24961.CDS.1432 and g.24961.CDS.1432 | -
aconitase (half-reaction B, Isocitrate hydro-lyase) | cis-Aconitate + H2O ⇌ Isocitrate | cytosol | 4.2.1.3 | g.24961.CDS.1432 and g.24961.CDS.1432 | -
Isocitrate Dehydrogenase (NADP) | Isocitrate + NADP+ → 2-Oxoglutarate + CO2 + NADPH | cytosol | 1.1.1.42 | 1160707.3.382_7.peg | -
2-oxoglutarate synthase (rev) | CO2 + Reduced ferredoxin + Succinyl-CoA ⇌ 2-Oxoglutarate + CoA + Oxidized ferredoxin + H+ | cytosol | 1.2.7.3 | 1160707.3.87_14.peg or 1160707.3.88_15.peg | -
2-oxoglutarate dehydrogenase | 2-Oxoglutarate + H+ + Thiamine diphosphate → 3-Carboxy-1-hydroxypropyl-ThPP + CO2 | cytosol | 1.2.4.2 | 1160707.3.2360_11.peg or 1160707.3.2361_12.peg | -
3-Carboxy-1-hydroxypropyl-ThPP:lipoamide | 3-Carboxy-1-hydroxypropyl-ThPP + lipoamide ⇌ S-Succinyldihydrolipoamide + Thiamine diphosphate | cytosol | 1.2.4.2 | 1160707.3.2360_11.peg or 1160707.3.2361_12.peg | -
Isocitrate lyase | Isocitrate → glyoxylate + Succinate | cytosol | 4.1.3.1 | 1160707.3.810_41.peg | -
succinate dehydrogenase | FAD + Succinate ⇌ FADH2 + Fumarate | cytosol | 1.3.5.2 | g.24961.CDS.368 and g.24961.CDS.925 and g.24961.CDS.447 | -
fumarate reductase | Fumarate + Menaquinol 8 → Menaquinone 8 + Succinate | cytosol | 1.3.99.1 | 1160707.3.441_22.peg or 1160707.3.442_23.peg | -
Malate dehydrogenase (menaquinone 8 as acceptor) | L-malate + Menaquinone 8 → Menaquinol 8 + Oxaloacetate | cytosol | 1.1.5.4 | 1160707.3.1662_40.peg | -
Malate Dehydrogenase | L-malate + NAD+ ⇌ H+ + NADH + Oxaloacetate | cytosol | 1.1.1.299, 1.1.1.37 | 1160707.3.383_38.peg | -
ITP oxaloacetate carboxy lyase adding ITP phosphoenolpyruvate forming, irreversible | ITP(3-) + Oxaloacetate → CO2 + IDP(3-) + Phosphoenolpyruvate | cytosol | - | g.24961.CDS.218 | -
Oxaloacetate synthase, reversible | Citrate + CoA + H+ ⇌ Acetyl-CoA + H2O + Oxaloacetate | cytosol | 2.3.3.1, 2.3.3.3, 4.1.3.7 | 1160707.3.381.peg | -
phosphoenolpyruvate carboxykinase | ATP + Oxaloacetate → ADP + CO2 + Phosphoenolpyruvate | cytosol | 4.1.1.49 | 1160707.3.293_20.peg | -
succinate dehydrogenase (irreversible) (menaquinone8) | Menaquinone 8 + Succinate → Fumarate + Menaquinol 8 | cytosol | - | 1160707.3.440_32.peg | -
fumarate reductase | 2-Demethylmenaquinol 8 + Fumarate → 2-Demethylmenaquinone 8 + Succinate | cytosol | 1.3.99.1 | 1160707.3.441_22.peg or 1160707.3.442_23.peg | -
succinate dehydrogenase (irreversible) | Ubiquinone-8 + Succinate → Fumarate + Ubiquinol-8 | cytosol | 1.3.5.2 | 1160707.3.440_32.peg | -
fumarate reductase | Fumarate + Ubiquinol-8 → Ubiquinone-8 + Succinate | cytosol | 1.3.99.1 | - | -
succinyl-CoA synthetase (ADP-forming) | ATP + CoA + Succinate ⇌ ADP + phosphate + Succinyl-CoA | cytosol | 6.2.1.5 | 1160707.3.668_20.peg or 1160707.3.669_21.peg | -
succinyl-CoA:enzyme N6-(dihydrolipoyl)lysine S-succinyltransferase, irreversible | dihydrolipoamide + Succinyl-CoA → S-Succinyldihydrolipoamide + CoA | cytosol | - | 1160707.3.2360_11.peg or 1160707.3.2361_12.peg | -
Fumarase | Fumarate + H2O ⇌ L-malate | cytosol | 4.2.1.2 | 1160707.3.1118_34.peg or 1160707.3.842_36.peg | -
(S)-Malate:FAD oxidoreductase, irreversible | FAD + L-malate → FADH2 + Oxaloacetate | cytosol | - | g.24961.CDS.1300 | -
Malate dehydrogenase (ubiquinone 8 as acceptor) | L-malate + Ubiquinone-8 → Oxaloacetate + Ubiquinol-8 | cytosol | 1.1.5.4 | 1160707.3.1662_40.peg | -
succinate dehyrdogenase | FADH2 + Ubiquinone-8 ⇌ FAD + Ubiquinol-8 | cytosol | 1.3.99.1 | (g.24961.CDS.447 and g.24961.CDS.368) or g.24961.CDS.925 | -

Genes: 1160707.3.2360_11.peg, 1160707.3.2361_12.peg, g.24961.CDS.1432, 1160707.3.441_22.peg, 1160707.3.442_23.peg, 1160707.3.1118_34.peg, 1160707.3.842_36.peg, 1160707.3.382_7.peg, 1160707.3.810_41.peg, g.24961.CDS.1300, 1160707.3.383_38.peg, 1160707.3.1662_40.peg, g.24961.CDS.218, 1160707.3.381.peg, 1160707.3.87_14.peg, 1160707.3.88_15.peg, 1160707.3.293_20.peg, g.24961.CDS.368, g.24961.CDS.925, g.24961.CDS.447, 1160707.3.440_32.peg, 1160707.3.668_20.peg, 1160707.3.669_21.peg

Subsystem: Citric acid cycle